Organism: Rugamonas DEMB1, genome GCF_029834475.1 (Betaproteobacteria); 1 of 1 orthologous groups of one pathway present.

- Eda, 2-keto-3-deoxy-6-phosphogluconate aldolase (COG0800; EC 4.1.2.14): QC826_RS04520 (WP_279764594.1, 212 aa), QC826_RS05715 (WP_279764756.1, 207 aa)

Pathway or system: Entner-Doudoroff pathway.
